Pyruvate fermentation to lactate in Bifidobacterium canis

Class: Fermentation. Proteins placed by automatic annotation (unreviewed entries).

Sub-pathway: (S)-lactate from pyruvate
Step 1 of 1: L-lactate dehydrogenase (EC 1.1.1.27). Genes: ldh (GSD1FS_0069, A0A7K1J2K6)
  (S)-lactate + NAD(+) = pyruvate + NADH + H(+) [RHEA:23444]
